A KEGG organism pathway
Organism: Pseudomonas wadenswilerensis B21-022
Derived from the reference map by orthology, which does not show that the pathway is active here.
Only part of this genome's gene assignments is listed here.

## Reactions
* Malonyl-[acp] methyl ester => 3-Ketoglutaryl-[acp] methyl ester. Malonyl-[acp] methyl ester + Malonyl-[acyl-carrier protein] <=> 3-Ketoglutaryl-[acp] methyl ester + CO2 + Acyl-carrier protein (R10115, EC 2.3.1.41). Catalysed by 3-oxoacyl-[acyl-carrier-protein] synthase I: fabB (LOY45_08570).
* Glutaryl-[acp] methyl ester => 3-Ketopimeloyl-[acp] methyl ester. Glutaryl-[acp] methyl ester + Malonyl-[acyl-carrier protein] <=> 3-Ketopimeloyl-[acp] methyl ester + CO2 + Acyl-carrier protein (R10119, EC 2.3.1.41). Catalysed by 3-oxoacyl-[acyl-carrier-protein] synthase I: fabB.
* 7,8-Diaminononanoate => Dethiobiotin. ATP + 7,8-Diaminononanoate + CO2 <=> ADP + Orthophosphate + Dethiobiotin (R03182, EC 6.3.3.3). Catalysed by dethiobiotin synthetase: bioD (LOY45_24470).
* 8-Amino-7-(carboxyamino)nonanoate => Dethiobiotin. 8-Amino-7-(carboxyamino)nonanoate + ATP <=> Dethiobiotin + ADP + Orthophosphate (R12934, EC 6.3.3.3). Catalysed by dethiobiotin synthetase: bioD.

Name of this pathway: Biotin metabolism - Pseudomonas wadenswilerensis B21-022
KEGG pathway pwd00780
Class: Metabolism > Metabolism of cofactors and vitamins
